A KEGG organism pathway
Organism: Myroides sp. A21 (Prokaryotes > Bacteria > Bacteroidota > Myroides)
Genes are placed on KEGG's reference pathway by orthology. The organism may not use every step.

[Reaction sequence 1 (genes listed for only part of it)]
(1) UDP-N-acetyl-alpha-D-glucosamine => UDP-3-O-(3-hydroxytetradecanoyl)-N-acetylglucosamine. (3R)-3-Hydroxytetradecanoyl-[acyl-carrier protein] + UDP-N-acetyl-alpha-D-glucosamine <=> Acyl-carrier protein + UDP-3-O-(3-hydroxytetradecanoyl)-N-acetylglucosamine (R04567, EC 2.3.1.129). Catalysed by UDP-N-acetylglucosamine acyltransferase: lpxA (MYRA21_2864).
(2) UDP-3-O-(3-hydroxytetradecanoyl)-N-acetylglucosamine => UDP-3-O-(3-hydroxytetradecanoyl)-D-glucosamine. UDP-3-O-(3-hydroxytetradecanoyl)-N-acetylglucosamine + H2O <=> UDP-3-O-(3-hydroxytetradecanoyl)-D-glucosamine + Acetate (R04587, EC 3.5.1.108). Catalysed by UDP-3-O-[3-hydroxymyristoyl] N-acetylglucosamine deacetylase / 3-hydroxyacyl-[acyl-carrier-protein] dehydratase: lpxC (MYRA21_2863).
(3) UDP-3-O-(3-hydroxytetradecanoyl)-D-glucosamine => UDP-2,3-bis(3-hydroxytetradecanoyl)glucosamine. UDP-3-O-(3-hydroxytetradecanoyl)-D-glucosamine + (3R)-3-Hydroxytetradecanoyl-[acyl-carrier protein] <=> UDP-2,3-bis(3-hydroxytetradecanoyl)glucosamine + Acyl-carrier protein (R04550, EC 2.3.1.191). Catalysed by UDP-3-O-[3-hydroxymyristoyl] glucosamine N-acyltransferase: lpxD (MYRA21_2862), MYRA21_2866, MYRA21_3588.
(4) UDP-2,3-bis(3-hydroxytetradecanoyl)glucosamine => Lipid X. UDP-2,3-bis(3-hydroxytetradecanoyl)glucosamine + H2O <=> UMP + Lipid X (R04549, EC 3.6.1.54). Catalysed by UDP-2,3-diacylglucosamine hydrolase: MYRA21_1417.
(5) UDP-2,3-bis(3-hydroxytetradecanoyl)glucosamine + Lipid X => Lipid A disaccharide. UDP-2,3-bis(3-hydroxytetradecanoyl)glucosamine + Lipid X <=> UDP + Lipid A disaccharide (R04606, EC 2.4.1.182). Catalysed by lipid-A-disaccharide synthase: lpxB (MYRA21_1552).
(6) Lipid A disaccharide => 2,3,2'3'-Tetrakis(3-hydroxytetradecanoyl)-D-glucosaminyl-1,6-beta-D-glucosamine 1,4'-bisphosphate. ATP + Lipid A disaccharide <=> ADP + 2,3,2'3'-Tetrakis(3-hydroxytetradecanoyl)-D-glucosaminyl-1,6-beta-D-glucosamine 1,4'-bisphosphate (R04657, EC 2.7.1.130). Catalysed by tetraacyldisaccharide 4'-kinase: lpxK (MYRA21_2193).
(7) 2,3,2'3'-Tetrakis(3-hydroxytetradecanoyl)-D-glucosaminyl-1,6-beta-D-glucosamine 1,4'-bisphosphate => 3-Deoxy-D-manno-octulosonyl-lipid IV(A). 2,3,2'3'-Tetrakis(3-hydroxytetradecanoyl)-D-glucosaminyl-1,6-beta-D-glucosamine 1,4'-bisphosphate + CMP-3-deoxy-D-manno-octulosonate <=> 3-Deoxy-D-manno-octulosonyl-lipid IV(A) + CMP (R04658, EC 2.4.99.12). Catalysed by 3-deoxy-D-manno-octulosonic-acid transferase: waaA (MYRA21_1815).
(8) 3-Deoxy-D-manno-octulosonyl-lipid IV(A) => KDO2-lipid IVA. 3-Deoxy-D-manno-octulosonyl-lipid IV(A) + CMP-3-deoxy-D-manno-octulosonate <=> KDO2-lipid IVA + CMP (R05074, EC 2.4.99.13). Catalysed by 3-deoxy-D-manno-octulosonic-acid transferase: waaA.
(9) KDO2-lipid IVA => Lauroyl-KDO2-lipid IV(A). Dodecanoyl-[acyl-carrier protein] + KDO2-lipid IVA <=> Lauroyl-KDO2-lipid IV(A) + Acyl-carrier protein (R05146, EC 2.3.1.241). Catalysed by Kdo2-lipid IVA lauroyltransferase/acyltransferase: MYRA21_2956, MYRA21_3685.
(10) Lauroyl-KDO2-lipid IV(A) => KDO2-lipid A. Reaction R05075. No gene is listed for this step.

[Further reactions]
- Octadecanoyl-[acyl-carrier protein] + H. pylori KDO2-lipid IVA <=> Stearoyl-KDO2-lipid IVA + Acyl-carrier protein (R12193, EC 2.3.1.-). Catalysed by Kdo2-lipid IVA lauroyltransferase/acyltransferase: MYRA21_2956, MYRA21_3685.
- 3-Deoxy-D-manno-octulosonyl-lipid IV(A) + CMP-3-deoxy-D-manno-octulosonate <=> Di[3-deoxy-D-manno-octulosonyl]-lipid IV(A) + CMP (R06285, EC 2.4.99.13). Catalysed by 3-deoxy-D-manno-octulosonic-acid transferase: waaA.

[Other genes on the map]
- MYRA21_1113: Lipid

Name of this pathway: Lipopolysaccharide biosynthesis - Myroides sp. A21
KEGG pathway myr00540
Class: Metabolism > Glycan biosynthesis and metabolism
